Organism: Zea mays M162W
Source: MaizeGDB_E2P2_M162W E2P2 pathway table (computationally predicted pathway/genome database)

Steps:
1. urate + H+ => urate + H+ (transport across a membrane, sides not stored in this copy)
   no enzyme is linked to this step in the database
2. urate + NADH + H+ <=> xanthine + NAD+ + H2O (EC 1.17.1.4)
   enzyme: xanthine dehydrogenase, encoded by Zm00033ab021840
3. xanthine + H+ => xanthine + H+ (transport across a membrane, sides not stored in this copy)
   no enzyme is linked to this step in the database

Genes (1): Zm00033ab021840

Pathway name: nucleobase ascorbate transport I

Identifier: PWY-6237
Pathway class: Transport
References: PMID 11283348, 8721750

Summary (from the reference record of this pathway):
Nucleobase derivatives play important roles in cell energization, senescence, and defense reactions. Nucelobase metabolism is compartmentalized extensively and that suggests that several nucleobase transporters with distinct specificities function in different membranes. The Atpup1 gene was identified from Arabidopsis thaliana. Atpup1 was shown to be a a purine transporter by complementation tests in yeast mutants. Nucleobase transporters have been reported in microbes and fungi and belong to NAT family (nucleobase ascorbate transporters. In Zea mays 13 genes have been identified. Leaf permease 1 is a NAT gene known to play a physiological role in chloroplast development and membrane integrity of Zea mays [PMID 8721750]. It transports uric acid–xanthine with high efficiency [PMID 11283348].
